One subsystem of EMBL GEMs Rhodospirillum centenum SW SW ATCC 51521, a genome-scale metabolic model of Rhodospirillum centenum SW SW ATCC 51521: 6 reactions and 4 genes.
The model file names no subsystems; reactions are grouped by the subsystem or pathway that their identifiers have in BiGG, VMH, KEGG or MetaCyc, so a group may be only a fragment of its pathway.

reaction | equation | compartment | EC | gene rule | PMID
Acetyl CoA C acyltransferase  decanoyl CoA | Acetyl-CoA + Decanoyl CoA ⇌ 3-Oxododecanoyl-CoA + Coenzyme A | cytosol | 2.3.1.16 | WP_012567129.1 | -
Acetyl CoA C acyltransferase  dodecanoyl CoA | Acetyl-CoA + Dodecanoyl CoA n C120CoA ⇌ 3-Oxotetradecanoyl-CoA + Coenzyme A | cytosol | - | WP_012567129.1 | -
Acyl CoA dehydrogenase  2 methylbutnoyl CoA | O2 + 2 2-Methylbutanoyl-CoA → 2 H2O + 2 Trans-2-Methylbut-2-enoyl-CoA | cytosol | 1.3.99.2 | WP_012565610.1 | -
Acyl CoA dehydrogenase  decanoyl CoA | Nicotinamide adenine dinucleotide + Decanoyl CoA ⇌ Trans-Dec-2-enoyl-CoA + H+ + Nicotinamide adenine dinucleotide - reduced | cytosol | 1.1.1, 1.3.99.3 | WP_012566540.1 | -
Acyl CoA dehydrogenase  dodecanoyl CoA | Nicotinamide adenine dinucleotide + Dodecanoyl CoA n C120CoA ⇌ H+ + Nicotinamide adenine dinucleotide - reduced + Trans Dodec 2 enoyl CoA | cytosol | - | WP_012566540.1 | -
3 hydroxyacyl CoA dehydrogenase | Nicotinamide adenine dinucleotide + 3-Hydroxy-2-methylpropanoate → H+ + Nicotinamide adenine dinucleotide - reduced + S Methylmalonate semialdehyde | cytosol | - | WP_012567128.1 | -

Genes: WP_012567129.1, WP_012565610.1, WP_012566540.1, WP_012567128.1

Subsystem: Lipids